L-phenylalanine biosynthesis in Artemisia annua

Class: Amino-acid biosynthesis. Proteins placed by automatic annotation (unreviewed entries).

Sub-pathway: L-phenylalanine from L-arogenate
Step 1 of 1: arogenate dehydratase (EC 4.2.1.91). Genes: CTI12_AA349110 (A0A2U1ML77), CTI12_AA097500 (A0A2U1PY86), CTI12_AA059360 (A0A2U1Q960), CTI12_AA023360 (A0A2U1QJ67), CTI12_AA012960 (A0A2U1QLZ7)
  L-arogenate + H(+) = L-phenylalanine + CO2 + H2O [RHEA:12536]

Sub-pathway: phenylpyruvate from prephenate
Step 1 of 1: prephenate dehydratase (EC 4.2.1.51); arogenate dehydratase (EC 4.2.1.91). Genes: CTI12_AA172170 (A0A2U1PAT6)
  prephenate + H(+) = 3-phenylpyruvate + CO2 + H2O [RHEA:21648]
  L-arogenate + H(+) = L-phenylalanine + CO2 + H2O [RHEA:12536]
